D-ribose degradation in Ictalurus punctatus

Class: Carbohydrate metabolism. Proteins placed by automatic annotation (unreviewed entries).

Sub-pathway: D-ribose 5-phosphate from beta-D-ribopyranose
Step 2 of 2: ribokinase (EC 2.7.1.15). Genes: RBKS (W5UC24), rbks (A0A2D0RND9)
  D-ribose + ATP = D-ribose 5-phosphate + ADP + H(+) [RHEA:13697]
